Transport, Inner Membrane in Mycobacterium interjectum type strain ATCC 51457
Subsystem of EMBL GEMs Mycobacterium interjectum type strain ATCC 51457, a genome-scale metabolic model of Mycobacterium interjectum type strain ATCC 51457. It holds 63 reactions and 14 genes.
The model file names no subsystems; reactions are grouped by the subsystem or pathway that their identifiers have in BiGG, VMH, KEGG or MetaCyc, so a group may be only a fragment of its pathway.

1. 1,2 diacylglycerol transport via flipping (periplasm to cytoplasm, n-C16:0)
   1,2-Diacyl-sn-glycerol (dihexadecanoyl, n-C16:0) [periplasm] => 1,2-Diacyl-sn-glycerol (dihexadecanoyl, n-C16:0) [cytosol]

2. 1,2 diacylglycerol transport via flipping (periplasm to cytoplasm, n-C18:0)
   1,2-Diacyl-sn-glycerol (dioctadecanoyl, n-C18:0) [periplasm] => 1,2-Diacyl-sn-glycerol (dioctadecanoyl, n-C18:0) [cytosol]

3. 2-Acyl-sn-glycero-3-phosphatidate (n-C14:1) transporter via facilitated diffusion (periplasm)
   2-tetradec-7-enoyl-sn-glycerol 3-phosphate [periplasm] => 2-tetradec-7-enoyl-sn-glycerol 3-phosphate [cytosol]

4. 2-Acyl-sn-glycero-3-phosphoethanolamine (n-C12:0) transporter via facilitated diffusion (periplasm)
   2-Acyl-sn-glycero-3-phosphoethanolamine (n-C12:0) [periplasm] => 2-Acyl-sn-glycero-3-phosphoethanolamine (n-C12:0) [cytosol]

5. 2-Acyl-sn-glycero-3-phosphoethanolamine (n-C14:0) transporter via facilitated diffusion (periplasm)
   2-Acyl-sn-glycero-3-phosphoethanolamine (n-C14:0) [periplasm] => 2-Acyl-sn-glycero-3-phosphoethanolamine (n-C14:0) [cytosol]

6. 2-Acyl-sn-glycero-3-phosphoethanolamine (n-C14:1) transporter via facilitated diffusion (periplasm)
   2-Acyl-sn-glycero-3-phosphoethanolamine (n-C14:1) [periplasm] => 2-Acyl-sn-glycero-3-phosphoethanolamine (n-C14:1) [cytosol]

7. 2-Acyl-sn-glycero-3-phosphoethanolamine (n-C16:0) transporter via facilitated diffusion (periplasm)
   2-Acyl-sn-glycero-3-phosphoethanolamine (n-C16:0) [periplasm] => 2-Acyl-sn-glycero-3-phosphoethanolamine (n-C16:0) [cytosol]

8. 2-Acyl-sn-glycero-3-phosphoethanolamine (n-C18:0) transporter via facilitated diffusion (periplasm)
   2-Acyl-sn-glycero-3-phosphoethanolamine (n-C18:0) [periplasm] => 2-Acyl-sn-glycero-3-phosphoethanolamine (n-C18:0) [cytosol]

9. 2-Acyl-sn-glycero-3-phosphoethanolamine (n-C18:1) transporter via facilitated diffusion (periplasm)
   2-Acyl-sn-glycero-3-phosphoethanolamine (n-C18:1) [periplasm] => 2-Acyl-sn-glycero-3-phosphoethanolamine (n-C18:1) [cytosol]

10. 2-Acyl-sn-glycero-3-phosphoglycerol (n-C16:0) transporter via facilitated diffusion (periplasm)
   2-Acyl-sn-glycero-3-phosphoglycerol (n-C16:0) [periplasm] => 2-Acyl-sn-glycero-3-phosphoglycerol (n-C16:0) [cytosol]

11. 2DHGLCNkt tpp
   H+ [periplasm] + 2-Dehydro-D-gluconate [periplasm] => H+ [cytosol] + 2-Dehydro-D-gluconate [cytosol]

12. 4 hydroxyphenylacetate transport in via proton symport periplasm
   H+ [periplasm] + 4-Hydroxyphenylacetate [periplasm] => H+ [cytosol] + 4-Hydroxyphenylacetate [cytosol]
   Genes: WP_066907339.1 or WP_066914447.1

13. L-arabinose transport via proton symport (periplasm)
   L-Arabinose [periplasm] + H+ [periplasm] <=> L-Arabinose [cytosol] + H+ [cytosol]
   Genes: WP_084454625.1

14. L-arginine transport via ABC system (periplasm), EC 3.6.3.21
   ATP [cytosol] + H2O [cytosol] + L-Arginine [periplasm] => ADP [cytosol] + L-Arginine [cytosol] + H+ [cytosol] + Phosphate [cytosol]
   Genes: WP_066917090.1 and WP_066917145.1

15. Butanesulfonate transport via ABC system (periplasm)
   ATP [cytosol] + H2O [cytosol] + Butanesulfonate [periplasm] => ADP [cytosol] + Butanesulfonate [cytosol] + H+ [cytosol] + Phosphate [cytosol]

16. Butyrate transport via proton symport, reversible (periplasm)
   Butyrate (n-C4:0) [periplasm] + H+ [periplasm] <=> Butyrate (n-C4:0) [cytosol] + H+ [cytosol]

17. Benzoate transport in via proton symport (periplasm)
   H+ [periplasm] + Benzoate [periplasm] => H+ [cytosol] + Benzoate [cytosol]
   Genes: WP_066908992.1

18. Calcium transport via ABC system (periplasm), EC 3.6.3.8
   ATP [cytosol] + H2O [cytosol] + Calcium [periplasm] => ADP [cytosol] + Calcium [cytosol] + H+ [cytosol] + Phosphate [cytosol]
   Genes: WP_066911798.1

19. CO2 transporter via diffusion (periplasm)
   CO2 [periplasm] <=> CO2 [cytosol]
   Genes: none (spontaneous)

20. D-carnitine outward transport (H+ antiport)
   D-Carnitine [periplasm] + H+ [periplasm] <=> D-Carnitine [cytosol] + H+ [cytosol]
   Genes: WP_096866121.1

21. L-carnitine outward transport (H+ antiport)
   L-Carnitine [periplasm] + H+ [periplasm] <=> L-Carnitine [cytosol] + H+ [cytosol]
   Genes: WP_096866121.1

22. Crotonobetaine transport via ABC system (periplasm)
   ATP [cytosol] + H2O [cytosol] + Crotonobetaine [periplasm] => ADP [cytosol] + Crotonobetaine [cytosol] + H+ [cytosol] + Phosphate [cytosol]

23. Cronobetaine outward transport (H+ antiport)
   Crotonobetaine [periplasm] + H+ [periplasm] <=> Crotonobetaine [cytosol] + H+ [cytosol]
   Genes: WP_096866121.1

24. D-alanine transport in via proton symport (periplasm)
   D-Alanine [periplasm] + H+ [periplasm] => D-Alanine [cytosol] + H+ [cytosol]

25. D-arabinose transport via proton symport (periplasm)
   H+ [periplasm] + D Arabinose [periplasm] => H+ [cytosol] + D Arabinose [cytosol]
   Genes: WP_084454625.1

26. Ethanesulfonate transport via ABC system (periplasm)
   ATP [cytosol] + H2O [cytosol] + Ethanesulfonate [periplasm] => ADP [cytosol] + Ethanesulfonate [cytosol] + H+ [cytosol] + Phosphate [cytosol]

27. Ethanol reversible transport via diffusion (periplasm)
   Ethanol [periplasm] <=> Ethanol [cytosol]
   Genes: none (spontaneous)

28. Iron (II) transport via ABC system (GTP) (periplasm)
   GTP [cytosol] + H2O [cytosol] + Fe2+ [periplasm] => Fe2+ [cytosol] + GDP [cytosol] + H+ [cytosol] + Phosphate [cytosol]
   Genes: WP_066914039.1

29. Iron (III) transport via ABC system (GTP) (periplasm)
   GTP [cytosol] + H2O [cytosol] + Fe3+ [periplasm] => Fe3+ [cytosol] + GDP [cytosol] + H+ [cytosol] + Phosphate [cytosol]
   Genes: WP_066914039.1

30. Enterochelin transport (secretion)
   Enterochelin [cytosol] + H+ [periplasm] => H+ [cytosol] + Enterochelin [periplasm]
   Genes: WP_084454249.1

31. D-galacturonate transport via proton symport, reversible (periplasm)
   D-Galacturonate [periplasm] + H+ [periplasm] <=> D-Galacturonate [cytosol] + H+ [cytosol]
   Genes: WP_066907339.1 or WP_084454021.1

32. D-glucuronate transport via proton symport, reversible (periplasm)
   D-Glucuronate [periplasm] + H+ [periplasm] <=> D-Glucuronate [cytosol] + H+ [cytosol]
   Genes: WP_066907339.1 or WP_084454021.1

33. Glycine betaine transport via proton symport (periplasm)
   Glycine betaine [periplasm] + H+ [periplasm] => Glycine betaine [cytosol] + H+ [cytosol]
   Genes: WP_096866121.1

34. Glycerol transport via channel (periplasm)
   Glycerol [cytosol] <=> Glycerol [periplasm]
   Genes: none (spontaneous)

35. Glutathione export via ABC system (cytoplasm to periplasm)
   ATP [cytosol] + Reduced glutathione [cytosol] + H2O [cytosol] => ADP [cytosol] + H+ [cytosol] + Phosphate [cytosol] + Reduced glutathione [periplasm]
   Genes: WP_066914727.1

36. H2O transport via diffusion (periplasm)
   H2O [periplasm] <=> H2O [cytosol]
   Genes: none (spontaneous)

37. Hydrogen transport diffusion (periplasm)
   H2 [periplasm] <=> H2 [cytosol]
   Genes: none (spontaneous)

38. 3-hydroxycinnamic acid transport via proton symport, reversible (periplasm)
   3-hydroxycinnamic acid [periplasm] + H+ [periplasm] <=> 3-hydroxycinnamic acid [cytosol] + H+ [cytosol]
   Genes: WP_066907339.1

39. Hexanoate transport via proton symport, reversible (periplasm)
   H+ [periplasm] + Hexanoate (n-C6:0) [periplasm] <=> H+ [cytosol] + Hexanoate (n-C6:0) [cytosol]

40. 3-(3-hydroxyphenyl)propionate transport via proton symport, reversible (periplasm)
   3-(3-hydroxy-phenyl)propionate [periplasm] + H+ [periplasm] <=> 3-(3-hydroxy-phenyl)propionate [cytosol] + H+ [cytosol]
   Genes: WP_066907339.1

41. Hypoxanthine transport (periplasm)
   Hypoxanthine [periplasm] <=> Hypoxanthine [cytosol]

42. Isethionate transport via ABC system (periplasm)
   ATP [cytosol] + H2O [cytosol] + Isethionic acid [periplasm] => ADP [cytosol] + H+ [cytosol] + Isethionic acid [cytosol] + Phosphate [cytosol]

43. L-lysine transport via ABC system (periplasm), EC 3.6.3.21
   ATP [cytosol] + H2O [cytosol] + L-Lysine [periplasm] => ADP [cytosol] + H+ [cytosol] + L-Lysine [cytosol] + Phosphate [cytosol]
   Genes: WP_066917090.1 and WP_066917145.1

44. Methanol reversible transport via diffusion (periplasm)
   Methanol [periplasm] <=> Methanol [cytosol]
   Genes: none (spontaneous)

45. Manganese (Mn+2) transport in via proton symport (periplasm)
   H+ [periplasm] + Mn2+ [periplasm] => H+ [cytosol] + Mn2+ [cytosol]
   Genes: WP_066915493.1

46. Methanesulfonate transport via ABC system (periplasm)
   ATP [cytosol] + H2O [cytosol] + Methanesulfonate [periplasm] => ADP [cytosol] + H+ [cytosol] + Methanesulfonate [cytosol] + Phosphate [cytosol]

47. Nickel transport out via antiport (periplasm)
   Nickel [cytosol] + H+ [periplasm] + Potassium [periplasm] => H+ [cytosol] + Potassium [cytosol] + Nickel [periplasm]

48. Oxalate:Formate antiporter (periplasm)
   Formate [cytosol] + Oxalate [periplasm] <=> Oxalate [cytosol] + Formate [periplasm]
   Genes: WP_084454322.1

49. Phosphatidate transport via ABC system (n-C14:1, periplasm)
   ATP [cytosol] + H2O [cytosol] + 1,2-ditetradec-7-enoyl-sn-glycerol 3-phosphate [cytosol] => ADP [cytosol] + H+ [cytosol] + Phosphate [cytosol] + 1,2-ditetradec-7-enoyl-sn-glycerol 3-phosphate [periplasm]
   Genes: WP_066914727.1

50. Phosphatidylethanolamine transport via ABC system (n-C12:0, periplasm)
   ATP [cytosol] + H2O [cytosol] + Phosphatidylethanolamine (didodecanoyl, n-C12:0) [cytosol] => ADP [cytosol] + H+ [cytosol] + Phosphate [cytosol] + Phosphatidylethanolamine (didodecanoyl, n-C12:0) [periplasm]
   Genes: WP_066914727.1

51. Phosphatidylethanolamine transport via ABC system (n-C14:0, periplasm)
   ATP [cytosol] + H2O [cytosol] + Phosphatidylethanolamine (ditetradecanoyl, n-C14:0) [cytosol] => ADP [cytosol] + H+ [cytosol] + Phosphate [cytosol] + Phosphatidylethanolamine (ditetradecanoyl, n-C14:0) [periplasm]
   Genes: WP_066914727.1

52. Phosphatidylethanolamine transport via ABC system (n-C14:1, periplasm)
   ATP [cytosol] + H2O [cytosol] + Phosphatidylethanolamine (ditetradec-7-enoyl, n-C14:1) [cytosol] => ADP [cytosol] + H+ [cytosol] + Phosphate [cytosol] + Phosphatidylethanolamine (ditetradec-7-enoyl, n-C14:1) [periplasm]
   Genes: WP_066914727.1

53. Phosphatidylethanolamine transport via ABC system (n-C16:0, periplasm)
   ATP [cytosol] + H2O [cytosol] + Phosphatidylethanolamine (dihexadecanoyl, n-C16:0) [cytosol] => ADP [cytosol] + H+ [cytosol] + Phosphate [cytosol] + Phosphatidylethanolamine (dihexadecanoyl, n-C16:0) [periplasm]
   Genes: WP_066914727.1

54. Phosphatidylethanolamine transport via ABC system (n-C18:0, periplasm)
   ATP [cytosol] + H2O [cytosol] + Phosphatidylethanolamine (dioctadecanoyl, n-C18:0) [cytosol] => ADP [cytosol] + H+ [cytosol] + Phosphate [cytosol] + Phosphatidylethanolamine (dioctadecanoyl, n-C18:0) [periplasm]
   Genes: WP_066914727.1

55. Phosphatidylethanolamine transport via ABC system (n-C18:1, periplasm)
   ATP [cytosol] + H2O [cytosol] + Phosphatidylethanolamine (dioctadec-11-enoyl, n-C18:1) [cytosol] => ADP [cytosol] + H+ [cytosol] + Phosphate [cytosol] + Phosphatidylethanolamine (dioctadec-11-enoyl, n-C18:1) [periplasm]
   Genes: WP_066914727.1

56. Phosphatidylglycerol transport via ABC system (n-C16:0, periplasm)
   ATP [cytosol] + H2O [cytosol] + Phosphatidylglycerol (dihexadecanoyl, n-C16:0) [cytosol] => ADP [cytosol] + H+ [cytosol] + Phosphate [cytosol] + Phosphatidylglycerol (dihexadecanoyl, n-C16:0) [periplasm]
   Genes: WP_066914727.1

57. Phosphatidylglycerol transport via ABC system (n-C18:0, periplasm)
   ATP [cytosol] + H2O [cytosol] + Phosphatidylglycerol (dioctadecanoyl, n-C18:0) [cytosol] => ADP [cytosol] + H+ [cytosol] + Phosphate [cytosol] + Phosphatidylglycerol (dioctadecanoyl, n-C18:0) [periplasm]
   Genes: WP_066914727.1

58. Phosphatidylglycerophosphate transport via ABC system (n-C16:0, periplasm)
   ATP [cytosol] + H2O [cytosol] + Phosphatidylglycerophosphate (dihexadecanoyl, n-C16:0) [cytosol] => ADP [cytosol] + H+ [cytosol] + Phosphate [cytosol] + Phosphatidylglycerophosphate (dihexadecanoyl, n-C16:0) [periplasm]
   Genes: WP_066914727.1

59. Protoheme transport via ABC system (periplasm), EC 3.6.3.41
   ATP [cytosol] + H2O [cytosol] + Protoheme [cytosol] => ADP [cytosol] + H+ [cytosol] + Phosphate [cytosol] + Protoheme [periplasm]

60. Na+/Propionate symporter (periplasm)
   Sodium [periplasm] + Propionate (n-C3:0) [periplasm] => Sodium [cytosol] + Propionate (n-C3:0) [cytosol]

61. L-proline reversible transport via proton symport (periplasm)
   H+ [periplasm] + L-Proline [periplasm] <=> H+ [cytosol] + L-Proline [cytosol]
   Genes: WP_096866121.1

62. Sulfoacetate transport via ABC system (periplasm)
   ATP [cytosol] + H2O [cytosol] + Sulfoacetate [periplasm] => ADP [cytosol] + H+ [cytosol] + Phosphate [cytosol] + Sulfoacetate [cytosol]

63. Taurine transport via ABC system (periplasm), EC 3.6.3.36
   ATP [cytosol] + H2O [cytosol] + Taurine [periplasm] => ADP [cytosol] + H+ [cytosol] + Phosphate [cytosol] + Taurine [cytosol]